Disease: Body Weight Changes
Species: Mus musculus
Database: Rat Genome Database disease ontology annotations
Description: A clinical manifestation consisting of alterations in an individual's weight from his or her norm.
Identifier: DOID:9003287
Synonyms: Body Weight Change
Parent terms: is a Body Weight
Child terms with annotated genes: Weight Loss (112); Weight Gain (124)
Evidence codes: ISO sequence orthology

Genes annotated directly (1):
- Lep (leptin): ISO PMID:21328617

Further genes annotated to more specific terms (222):
a, Aaas, Abca4, Abcg1, Abcg5, Acadm, Ace, Ace2, Adgrv1, Adipoq, Adora2a, Ahr, Akr1c21, Alpk1, Anxa2, Anxa5, Apbb2, Apc, App, Arhgef12, Atg5, Atg7, Atp13a2, Atp2a1, Atp2a2,
Atp7b, Atp8b1, Azgp1, Bard1, Bcat1, Calm1, Cav1, Cavin1, Cd14, Cd27, Cd36, Cdh6, Cebpb, Clic4, Cln6, Cnr1, Cnr2, Col2a1, Copg2, Coq7, Cpe, Crebbp, Crh, Csf2, Ctla4,
Ctsd, Cxcl15, Cyp2d22, Dars2, Ddo, Ddx42, Dnah11, Drd2, Dync1li2, Ep300, Epo, Ezh2, F8, Fbln2, Fbn1, Fbxo21, Fez2, Fgf1, Fggy, Fst, Fstl1, Fto, Galt, Gdf15, Gh,
Ghrl, Gnb3, Gnrh1, Gpr55, Grb14, Gsn, Hcrt, Hdac3, Hdhd2, Hnf4a, Htr2c, Hycc2, Ido1, Ifna2, Igf1, Igf2bp1, Igfbp5, Il10, Il1b, Il1rn, Il2ra, Il4, Il6, Il7, Ins1,
Ins2, Insig2, Ipo11, Iqgap1, Jak2, Kcnma1, Kcnmb1, Large1, Lbp, Lepr, Lif, Lpgat1, Lpin1, Lrrk2, Lta, Ltf, Map3k7, Map4, Mapre1, Mapt, Masp2, Mc4r, Me1, Mefv, Mest,
Metrnl, Mgme1, Mir21a, Mmp12, Mmp2, Mprip, Mrtfa, Mstn, Mt1, Mycbp2, Myd88, Myo10, Myo1b, Nalcn, Ndc1, Ndufb9, Nek7, Nfasc, Nfe2l2, Nid1, Nppc, Npr3, Npy, Nsd1, Nus1,
Osbpl8, Otud7b, Oxt, Pakap, Palld, Parl, Pcyox1, Pdx1, Piga, Pik3ca, Pomc, Ppara, Ppard, Prkd3, Prps1, Psen1, Ptgs2, Pthlh, Pycard, Ramp2, Ren2, Rfng, Rpl28, Rps28, Rps8,
Ryk, Ryr1, Scd1, Scd2, Scnn1g, Sepsecs, Serpinb6a, Sestd1, Setbp1, Sipa1l1, Sirt1, Sirt4, Slc25a4, Slc45a2, Slc6a3, Slu7, Snca, Sod1, Sorbs2, Sparc, Sptbn1, Sri, Stim2, Sts, Tacr1,
Taf1, Tbce, Tert, Tes, Tfam, Tgfb1, Tlr3, Tlr4, Tnf, Tnfrsf1a, Tpm4, Trio, Tsc22d3, Tsen2, Tymp, Vdr, Vim, Vps13d, Ythdc1, Zdhhc2, Zfp36, Zwilch
